A KEGG organism pathway
Organism: Helicobacter ailurogastricus (Prokaryotes > Bacteria > Campylobacterota > Helicobacter)
Genes are placed on KEGG's reference pathway by orthology. The organism may not use every step.

## Reaction sequence 1 (genes listed for only part of it)
Step 1: GTP => 2,5-Diamino-6-(5-phospho-D-ribosylamino)pyrimidin-4(3H)-one. GTP + 4 H2O <=> Formate + 2,5-Diamino-6-(5-phospho-D-ribosylamino)pyrimidin-4(3H)-one + 2 Orthophosphate (R00425, EC 3.5.4.25). Catalysed by GTP cyclohydrolase II: ribA (ASB7_13210); 3,4-dihydroxy 2-butanone 4-phosphate synthase / GTP cyclohydrolase II: ribB (ASB7_11610).
Step 2: 2,5-Diamino-6-(5-phospho-D-ribosylamino)pyrimidin-4(3H)-one => 5-Amino-6-(5'-phosphoribosylamino)uracil. 2,5-Diamino-6-(5-phospho-D-ribosylamino)pyrimidin-4(3H)-one + H2O <=> 5-Amino-6-(5'-phosphoribosylamino)uracil + Ammonia (R03459, EC 3.5.4.26). Catalysed by diaminohydroxyphosphoribosylaminopyrimidine deaminase / 5-amino-6-(5-phosphoribosylamino)uracil reductase: ASB7_06860.
Step 3: 5-Amino-6-(5'-phosphoribosylamino)uracil => 5-Amino-6-(5'-phospho-D-ribitylamino)uracil. 5-Amino-6-(5'-phospho-D-ribitylamino)uracil + NADP+ <=> 5-Amino-6-(5'-phosphoribosylamino)uracil + NADPH + H+ (R03458, EC 1.1.1.193). Catalysed by diaminohydroxyphosphoribosylaminopyrimidine deaminase / 5-amino-6-(5-phosphoribosylamino)uracil reductase: ASB7_06860.
Step 4: 5-Amino-6-(5'-phospho-D-ribitylamino)uracil => 5-Amino-6-(1-D-ribitylamino)uracil. Reaction R07280. No gene is listed for this step.
Step 5: New starting compound: D-Ribulose 5-phosphate => L-3,4-Dihydroxybutan-2-one 4-phosphate. D-Ribulose 5-phosphate <=> L-3,4-Dihydroxybutan-2-one 4-phosphate + Formate (R07281, EC 4.1.99.12). Catalysed by 3,4-dihydroxy 2-butanone 4-phosphate synthase / GTP cyclohydrolase II: ribB.
Step 6: 5-Amino-6-(1-D-ribitylamino)uracil + L-3,4-Dihydroxybutan-2-one 4-phosphate => 6,7-Dimethyl-8-(D-ribityl)lumazine. 5-Amino-6-(1-D-ribitylamino)uracil + L-3,4-Dihydroxybutan-2-one 4-phosphate <=> 6,7-Dimethyl-8-(D-ribityl)lumazine + 2 H2O + Orthophosphate (R04457, EC 2.5.1.78). Catalysed by 6,7-dimethyl-8-ribityllumazine synthase: ribH (ASB7_10370).
Step 7: 6,7-Dimethyl-8-(D-ribityl)lumazine => Riboflavin. 2 6,7-Dimethyl-8-(D-ribityl)lumazine <=> Riboflavin + 5-Amino-6-(1-D-ribitylamino)uracil (R00066, EC 2.5.1.9). Catalysed by riboflavin synthase: ASB7_01120.
Step 8: Riboflavin => FMN. ATP + Riboflavin <=> ADP + FMN (R00549, EC 2.7.1.26). Catalysed by riboflavin kinase / FMN adenylyltransferase: ASB7_13410.
Step 9: FMN => FAD. ATP + FMN <=> Diphosphate + FAD (R00161, EC 2.7.7.2). Catalysed by riboflavin kinase / FMN adenylyltransferase: ASB7_13410.

## Further reactions
Dimethylallyl phosphate + Reduced FMN => Prenylated FMNH2. Dimethylallyl phosphate + Reduced FMN <=> Prenylated FMNH2 + Orthophosphate (R11225, EC 2.5.1.129). Catalysed by flavin prenyltransferase: ubiX (ASB7_14220).

Name of this pathway: Riboflavin metabolism - Helicobacter ailurogastricus
KEGG pathway hail00740
Class: Metabolism > Metabolism of cofactors and vitamins
